Regulon: Bostr.7867s1551 targets
Species: Boechera stricta
Database: PlantRegMap
Method: promoter scan with the factor's binding motif, no further support

Genes with the motif in their promoter (315):
Bostr.26833s0566, Bostr.19424s1031, Bostr.0124s0081, Bostr.11488s0004, Bostr.20903s0205, Bostr.10199s0015, Bostr.27991s0204, Bostr.2983s0215, Bostr.13671s0319, Bostr.29827s0081, Bostr.22685s0008, Bostr.25463s0036, Bostr.7867s0234, Bostr.25463s0282, Bostr.13129s0234, Bostr.18351s0162, Bostr.19427s0014, Bostr.30275s0434, Bostr.13158s0036, Bostr.1460s0192, Bostr.19424s1118, Bostr.2618s0041, Bostr.1040s0063, Bostr.7867s1541, Bostr.25219s0530,
Bostr.5325s0137, Bostr.25993s0565, Bostr.7867s0970, Bostr.12722s0019, Bostr.23794s0311, Bostr.24513s0190, Bostr.9600s0035, Bostr.23794s0465, Bostr.26833s0304, Bostr.2392s0053, Bostr.7867s0687, Bostr.15697s0247, Bostr.28625s0155, Bostr.0556s0131, Bostr.3877s0039, Bostr.28794s0033, Bostr.2021s0040, Bostr.13404s0012, Bostr.15774s0005, Bostr.0556s0042, Bostr.6251s0149, Bostr.7867s0104, Bostr.10689s0117, Bostr.12659s0099, Bostr.13158s0349,
Bostr.0568s0404, Bostr.26675s0358, Bostr.12659s0406, Bostr.0556s0796, Bostr.25463s0144, Bostr.10689s0018, Bostr.7128s0391, Bostr.30275s0298, Bostr.12302s0161, Bostr.28625s0010, Bostr.15774s0130, Bostr.23794s0276, Bostr.3359s0051, Bostr.25219s0357, Bostr.7867s0881, Bostr.25993s0488, Bostr.13129s0456, Bostr.25219s0330, Bostr.13208s0020, Bostr.13129s0450, Bostr.0556s0251, Bostr.19424s0817, Bostr.26675s0258, Bostr.12302s0130, Bostr.2570s0340,
Bostr.26833s0260, Bostr.7867s1033, Bostr.13158s0035, Bostr.23794s0513, Bostr.20505s0127, Bostr.30275s0389, Bostr.25542s0228, Bostr.13083s0005, Bostr.9638s0088, Bostr.7867s1432, Bostr.26527s0124, Bostr.0556s0795, Bostr.5022s0054, Bostr.11568s0003, Bostr.15697s0246, Bostr.22252s0164, Bostr.7867s0688, Bostr.26833s0763, Bostr.10273s0312, Bostr.19424s0197, Bostr.25517s0003, Bostr.30275s0360, Bostr.1460s0038, Bostr.0556s0316, Bostr.7903s0138,
Bostr.13671s0098, Bostr.7867s0166, Bostr.3053s0009, Bostr.15697s0239, Bostr.2983s0187, Bostr.13129s0354, Bostr.0568s0422, Bostr.2983s0068, Bostr.25219s0539, Bostr.20129s0336, Bostr.22157s0129, Bostr.29827s0039, Bostr.22157s0099, Bostr.25542s0236, Bostr.13671s0152, Bostr.24399s0056, Bostr.3288s0093, Bostr.20505s0050, Bostr.29827s0282, Bostr.26326s0134, Bostr.0568s0445, Bostr.25219s0221, Bostr.26833s0955, Bostr.24513s0013, Bostr.13404s0077,
Bostr.7128s0397, Bostr.20129s0198, Bostr.25993s0542, Bostr.26675s0241, Bostr.27895s0022, Bostr.10273s0375, Bostr.5022s0027, Bostr.27991s0035, Bostr.23794s0436, Bostr.7867s1428, Bostr.0568s0425, Bostr.25463s0166, Bostr.15697s0184, Bostr.7867s1319, Bostr.10689s0082, Bostr.12837s0003, Bostr.26527s0015, Bostr.0556s0563, Bostr.7128s0235, Bostr.23794s0414, Bostr.7867s1609, Bostr.0697s0036, Bostr.7867s0447, Bostr.25494s0010, Bostr.5325s0010,
Bostr.4824s0037, Bostr.3877s0041, Bostr.29044s0007, Bostr.19424s0719, Bostr.2570s0334, Bostr.2570s0169, Bostr.25463s0260, Bostr.22157s0038, Bostr.20129s0235, Bostr.7128s0449, Bostr.0697s0094, Bostr.0568s0266, Bostr.27991s0103, Bostr.19424s0316, Bostr.7200s0126, Bostr.19424s1143, Bostr.22157s0014, Bostr.20129s0199, Bostr.0697s0006, Bostr.2392s0010, Bostr.12911s0005, Bostr.13404s0047, Bostr.5325s0136, Bostr.23794s0290, Bostr.7867s1320,
Bostr.19424s0931, Bostr.3288s0121, Bostr.28625s0102, Bostr.13129s0268, Bostr.30275s0370, Bostr.0556s0438, Bostr.12659s0191, Bostr.13158s0080, Bostr.2021s0039, Bostr.0568s0570, Bostr.7867s1027, Bostr.29827s0042, Bostr.10199s0112, Bostr.26959s0108, Bostr.29827s0237, Bostr.14419s0064, Bostr.9600s0036, Bostr.6251s0121, Bostr.20903s0077, Bostr.7128s0022, Bostr.25542s0078, Bostr.26959s0004, Bostr.13129s0385, Bostr.6251s0125, Bostr.18351s0087,
Bostr.14547s0019, Bostr.2983s0180, Bostr.30275s0435, Bostr.0556s0666, Bostr.7867s1470, Bostr.7867s1146, Bostr.27895s0111, Bostr.29246s0031, Bostr.25993s0436, Bostr.13671s0372, Bostr.9638s0033, Bostr.1684s0002, Bostr.18351s0071, Bostr.0568s0270, Bostr.27895s0068, Bostr.7867s1215, Bostr.14419s0036, Bostr.26959s0154, Bostr.12659s0177, Bostr.26833s0773, Bostr.29827s0240, Bostr.0556s0462, Bostr.26959s0119, Bostr.10089s0015, Bostr.19427s0031,
Bostr.12659s0251, Bostr.13083s0049, Bostr.6251s0126, Bostr.7200s0193, Bostr.0597s0070, Bostr.19424s0170, Bostr.26326s0036, Bostr.30275s0346, Bostr.26675s0437, Bostr.2902s0055, Bostr.30275s0462, Bostr.25219s0334, Bostr.7305s0006, Bostr.0568s0230, Bostr.25219s0466, Bostr.20055s0029, Bostr.20505s0077, Bostr.7128s0055, Bostr.7867s1109, Bostr.26959s0344, Bostr.3288s0047, Bostr.20129s0185, Bostr.19424s1142, Bostr.2570s0293, Bostr.7867s0486,
Bostr.23794s0539, Bostr.18351s0194, Bostr.0568s0231, Bostr.26527s0162, Bostr.6758s0056, Bostr.7128s0234, Bostr.13129s0114, Bostr.7128s0021, Bostr.26326s0142, Bostr.26527s0360, Bostr.15697s0060, Bostr.20903s0163, Bostr.1460s0165, Bostr.18351s0354, Bostr.1460s0169, Bostr.0556s0530, Bostr.30057s0085, Bostr.15774s0156, Bostr.12302s0045, Bostr.25993s0237, Bostr.5763s0010, Bostr.27991s0083, Bostr.19424s0643, Bostr.26833s0777, Bostr.27895s0045,
Bostr.10199s0125, Bostr.10273s0341, Bostr.2902s0243, Bostr.7305s0058, Bostr.26689s0001, Bostr.19424s0130, Bostr.0556s0201, Bostr.7867s0784, Bostr.25463s0335, Bostr.7867s1165, Bostr.7200s0049, Bostr.2021s0037, Bostr.29174s0001, Bostr.4824s0071, Bostr.30275s0163, Bostr.0124s0175, Bostr.12659s0109, Bostr.24513s0152, Bostr.29505s0004, Bostr.28625s0185, Bostr.9017s0023, Bostr.0556s0497, Bostr.7867s1054, Bostr.29223s0203, Bostr.0597s0109,
Bostr.2570s0157, Bostr.7867s0041, Bostr.26527s0440, Bostr.13083s0059, Bostr.25993s0541, Bostr.15697s0388, Bostr.0556s0595, Bostr.19424s0191, Bostr.0568s0520, Bostr.27991s0037, Bostr.26527s0226, Bostr.1040s0038, Bostr.10040s0235, Bostr.0556s0515, Bostr.12645s0039
